Organism: Novosphingobium resinovorum. Proteins placed by automatic annotation (unreviewed entries).

Sub-pathway: dimethylallyl diphosphate from (2E)-4-hydroxy-3-methylbutenyl diphosphate
Step 1 of 1: 4-hydroxy-3-methylbut-2-enyl diphosphate reductase (EC 1.17.7.4). Genes: ispH (BES08_08220, A0A1D8A3N1)
  isopentenyl diphosphate + 2 oxidized [2Fe-2S]-[ferredoxin] + H2O = (2E)-4-hydroxy-3-methylbut-2-enyl diphosphate + 2 reduced [2Fe-2S]-[ferredoxin] + 2 H(+) [RHEA:24488]
  dimethylallyl diphosphate + 2 oxidized [2Fe-2S]-[ferredoxin] + H2O = (2E)-4-hydroxy-3-methylbut-2-enyl diphosphate + 2 reduced [2Fe-2S]-[ferredoxin] + 2 H(+) [RHEA:24825]

Pathway: dimethylallyl diphosphate biosynthesis (isoprenoid biosynthesis) in Novosphingobium resinovorum.
